# Terpenoid backbone biosynthesis - Bradyrhizobium genosp. P
KEGG pathway bgep00900
Organism: Bradyrhizobium genosp. P (Prokaryotes > Bacteria > Alphaproteobacteria > Bradyrhizobium)
Derived from the reference map by orthology, which does not show that the pathway is active here.
Class: Metabolism > Metabolism of terpenoids and polyketides

## C5 isoprenoid biosynthesis, non-mevalonate pathway (module M00096, partly present)
Step 1: D-Glyceraldehyde 3-phosphate + Pyruvate <=> 1-Deoxy-D-xylulose 5-phosphate. Pyruvate + D-Glyceraldehyde 3-phosphate <=> 1-Deoxy-D-xylulose 5-phosphate + CO2 (R05636, EC 2.2.1.7). Catalysed by 1-deoxy-D-xylulose-5-phosphate synthase: dxs (ACP2YO_34920).
Step 2: 1-Deoxy-D-xylulose 5-phosphate => 2-C-Methyl-D-erythritol 4-phosphate. 2-C-Methyl-D-erythritol 4-phosphate + NADP+ <=> 1-Deoxy-D-xylulose 5-phosphate + NADPH + H+ (R05688, EC 1.1.1.267). Catalysed by 1-deoxy-D-xylulose-5-phosphate reductoisomerase: dxr (ACP2YO_23115).
Step 3: 2-C-Methyl-D-erythritol 4-phosphate => 4-(Cytidine 5'-diphospho)-2-C-methyl-D-erythritol. 2-C-Methyl-D-erythritol 4-phosphate + CTP <=> 4-(Cytidine 5'-diphospho)-2-C-methyl-D-erythritol + Diphosphate (R05633, EC 2.7.7.60). Catalysed by 2-C-methyl-D-erythritol 4-phosphate cytidylyltransferase / 2-C-methyl-D-erythritol 2,4-cyclodiphosphate synthase: ACP2YO_24735.
Step 4: 4-(Cytidine 5'-diphospho)-2-C-methyl-D-erythritol => 2-Phospho-4-(cytidine 5'-diphospho)-2-C-methyl-D-erythritol. 4-(Cytidine 5'-diphospho)-2-C-methyl-D-erythritol + ATP <=> 2-Phospho-4-(cytidine 5'-diphospho)-2-C-methyl-D-erythritol + ADP (R05634, EC 2.7.1.148). Catalysed by 4-diphosphocytidyl-2-C-methyl-D-erythritol kinase: ACP2YO_11155.
Step 5: 2-Phospho-4-(cytidine 5'-diphospho)-2-C-methyl-D-erythritol => 2-C-Methyl-D-erythritol 2,4-cyclodiphosphate. 2-Phospho-4-(cytidine 5'-diphospho)-2-C-methyl-D-erythritol <=> 2-C-Methyl-D-erythritol 2,4-cyclodiphosphate + CMP (R05637, EC 4.6.1.12). Catalysed by 2-C-methyl-D-erythritol 4-phosphate cytidylyltransferase / 2-C-methyl-D-erythritol 2,4-cyclodiphosphate synthase: ACP2YO_24735.
Step 6: 2-C-Methyl-D-erythritol 2,4-cyclodiphosphate => 1-Hydroxy-2-methyl-2-butenyl 4-diphosphate. 2-C-Methyl-D-erythritol 2,4-cyclodiphosphate + 2 Reduced ferredoxin <=> 1-Hydroxy-2-methyl-2-butenyl 4-diphosphate + H2O + 2 Oxidized ferredoxin (R08689, EC 1.17.7.1). Catalysed by (E)-4-hydroxy-3-methylbut-2-enyl-diphosphate synthase: ispG (ACP2YO_47315). Alternatively: 1-Hydroxy-2-methyl-2-butenyl 4-diphosphate + H2O + Oxidized flavodoxin <=> 2-C-Methyl-D-erythritol 2,4-cyclodiphosphate + Reduced flavodoxin (R10859, EC 1.17.7.3). Catalysed by (E)-4-hydroxy-3-methylbut-2-enyl-diphosphate synthase: ispG.
Step 7: 1-Hydroxy-2-methyl-2-butenyl 4-diphosphate => Isopentenyl diphosphate. 1-Hydroxy-2-methyl-2-butenyl 4-diphosphate + 2 Reduced ferredoxin + 2 H+ <=> Isopentenyl diphosphate + 2 Oxidized ferredoxin + H2O (R05884, EC 1.17.7.4). Catalysed by 4-hydroxy-3-methylbut-2-en-1-yl diphosphate reductase: ispH (ACP2YO_05850), ispH (ACP2YO_31490).
Step 8: Isopentenyl diphosphate <=> Dimethylallyl diphosphate. Reaction R01123. No gene is listed for this step.

## C10-C20 isoprenoid biosynthesis, bacteria (module M00364, partly present)
Step 1: Dimethylallyl diphosphate + Isopentenyl diphosphate => Geranyl diphosphate. Dimethylallyl diphosphate + Isopentenyl diphosphate <=> Diphosphate + Geranyl diphosphate (R01658, EC 2.5.1.1). Catalysed by farnesyl diphosphate synthase: ACP2YO_47260; geranylgeranyl diphosphate synthase, type II: ACP2YO_12430.
Step 2: Geranyl diphosphate + Isopentenyl diphosphate => trans,trans-Farnesyl diphosphate. Geranyl diphosphate + Isopentenyl diphosphate <=> Diphosphate + trans,trans-Farnesyl diphosphate (R02003, EC 2.5.1.10). Catalysed by farnesyl diphosphate synthase: ACP2YO_47260; geranylgeranyl diphosphate synthase, type II: ACP2YO_12430.
Step 3: trans,trans-Farnesyl diphosphate + Isopentenyl diphosphate => Geranylgeranyl diphosphate. trans,trans-Farnesyl diphosphate + Isopentenyl diphosphate <=> Diphosphate + Geranylgeranyl diphosphate (R02061, EC 2.5.1.29). Catalysed by geranylgeranyl diphosphate synthase, type II: ACP2YO_12430.

## Further reactions
Acetyl-CoA <=> Acetoacetyl-CoA. 2 Acetyl-CoA <=> CoA + Acetoacetyl-CoA (R00238, EC 2.3.1.9). Catalysed by acetyl-CoA C-acetyltransferase: ACP2YO_10700, ACP2YO_15095, ACP2YO_19580, ACP2YO_27720, ACP2YO_27790, ACP2YO_31815, ACP2YO_42070, ACP2YO_45225, ACP2YO_47225.
trans-Anhydromevalonate 5-phosphate => Isopentenyl phosphate. trans-Anhydromevalonate 5-phosphate <=> Isopentenyl phosphate + CO2 (R12895, EC 4.1.1.126). Catalysed by flavin prenyltransferase: ACP2YO_33340.
1-Hydroxy-2-methyl-2-butenyl 4-diphosphate => Dimethylallyl diphosphate. Dimethylallyl diphosphate + 2 Oxidized ferredoxin + H2O <=> 1-Hydroxy-2-methyl-2-butenyl 4-diphosphate + 2 Reduced ferredoxin + 2 H+ (R08210, EC 1.17.7.4). Catalysed by 4-hydroxy-3-methylbut-2-en-1-yl diphosphate reductase: ispH.
trans,trans-Farnesyl diphosphate => di-trans,poly-cis-Undecaprenyl diphosphate. trans,trans-Farnesyl diphosphate + 8 Isopentenyl diphosphate <=> di-trans,poly-cis-Undecaprenyl diphosphate + 8 Diphosphate (R06447, EC 2.5.1.31). Catalysed by undecaprenyl diphosphate synthase: ACP2YO_23105, ACP2YO_47670.
trans,trans-Farnesyl diphosphate => all-trans-Octaprenyl diphosphate. trans,trans-Farnesyl diphosphate + 5 Isopentenyl diphosphate <=> all-trans-Octaprenyl diphosphate + 5 Diphosphate (R09248, EC 2.5.1.90). Catalysed by octaprenyl-diphosphate synthase: ACP2YO_11160.
